Adherens junction - Chelonia mydas (green sea turtle)
KEGG pathway cmy04520
Organism: Chelonia mydas (green sea turtle) (Eukaryotes > Animals > Reptiles > Testudines)
Projected from a reference pathway through KEGG orthologs, so not all of it need apply to this organism.
Class: Cellular Processes > Cellular community - eukaryotes

Cell-cell adherens junctions (AJs), the most common type of intercellular adhesions, are important for maintaining tissue architecture and cell polarity and can limit cell movement and proliferation. At AJs, E-cadherin serves as an essential cell adhesion molecules (CAMs). The cytoplasmic tail binds beta-catenin, which in turn binds alpha-catenin. Alpha-catenin is associated with F-actin bundles directly and indirectly. The integrity of the cadherin-catenin complex is negatively regulated by phosphorylation of beta-catenin by receptor tyrosine kinases (RTKs) and cytoplasmic tyrosine kinases (Fer, Fyn, Yes, and Src), which leads to dissociation of the cadherin-catenin complex. Integrity of this complex is positively regulated by beta -catenin phosphorylation by casein kinase II, and dephosphorylation by protein tyrosine phosphatases. Changes in the phosphorylation state of beta-catenin affect cell-cell adhesion, cell migration and the level of signaling beta-catenin. Wnt signaling acts as a positive regulator of beta-catenin by inhibiting beta-catenin degradation, which stabilizes beta-catenin, and causes its accumulation. Cadherin may acts as a negative regulator of signaling beta-catenin as it binds beta-catenin at the cell surface and thereby sequesters it from the nucleus. Nectins also function as CAMs at AJs, but are more highly concentrated at AJs than E-cadherin. Nectins transduce signals through Cdc42 and Rac, which reorganize the actin cytoskeleton, regulate the formation of AJs, and strengthen cell-cell adhesion.

Interactions and regulation (reference wiring, genes placed by orthology):
- Key: -> activation, -| inhibition, => induced expression, =| repressed expression, --- binding, -+- dissociation, ..> indirect effect, -/- lost interaction, ... state change.
- NECTIN1 group (NECTIN1, NECTIN2, NECTIN3, NECTIN4) --- NECTIN1 group
- NECTIN1 group -> PARD3
- NECTIN1 group ..> SRC
- SRC -> FARP2 (phosphorylation)
- SRC ..> RAC1/RAC2/RAC3
- FARP2 -> CDC42
- CDC42 -> WASL; WAS; IQGAP1
- CDC42 ..> RAC1/RAC2/RAC3
- WASL -> ACTG1 group (ACTG1, ACTBL2, ACTB, ACTL8, 102932311 [ACTB_G1], 102932532 [ACTB_G1])
- ACTG1 group --- ACTN4/ACTN1; VCL; TJP1; CTNNA3/CTNNA2/CTNNA1
- ACTN4/ACTN1 --- LMO7; SSX2IP/119564785 [SSX2IP]
- LMO7 --- AFDN
- AFDN --- NECTIN1 group
- AFDN -> ACTG1 group
- SSX2IP/119564785 [SSX2IP] --- AFDN
- CTNNA3/CTNNA2/CTNNA1 --- ACTN4/ACTN1; VCL; CTNNB1
- VCL --- SORBS1
- SORBS1 --- AFDN
- WAS -> ACTG1 group
- IQGAP1 -> ACTG1 group
- RAC1/RAC2/RAC3 -> IQGAP1; the complex of WASF2 group (WASF2, WASF1, WASF3, 102948125 [WASF3]) + BAIAP2/102946897 [BAIAP2]
- the complex of WASF2 group + BAIAP2/102946897 [BAIAP2] -> ACTG1 group
- CTNND1 -> RAC1 group (RAC1, CDC42, RAC2, RAC3)
- RAC1 group -| IQGAP1
- ACP1 -> CTNNB1 (dephosphorylation)
- PTPRM -> CTNNB1; CTNND1 (dephosphorylation)
- CDH1/CDH3 --- CDH1/CDH3; CTNNB1
- CSNK2A2 group (CSNK2A2, CSNK2A1, CSNK2B, 102931790 [CSNK2A]) -> CTNNB1 (phosphorylation)
- RHOA/102933456 [RHOA] -> ACTG1 group
- PTPRB -> CTNNB1 (dephosphorylation)
- PTPRF -> CTNNB1 (dephosphorylation)
- PTPN1 -> CTNNB1 (dephosphorylation)
- PTPN6 -> CTNND1 (dephosphorylation)
- PTPRJ -> CTNND1 (dephosphorylation)
- CTNND1 -| RHOA/102933456 [RHOA]
- TCF7 group (TCF7, TCF7L1, TCF7L2, LEF1) --- CTNNB1
- IGF1R -| CTNNB1 (phosphorylation)
- CTNNB1 -> CTNNB1
- CDH1/CDH3 -+- CDH1/CDH3; CTNNB1
- IQGAP1 -| CTNNB1
- SRC -| CTNNB1 (phosphorylation)
- YES1 -| CTNND1 (phosphorylation)
- YES1 -> FYN; FER/102935469 [FER] (phosphorylation)
- FER/102935469 [FER] -| CTNNB1; CTNND1 (phosphorylation)
- FYN -| CTNNB1; CTNND1 (phosphorylation)
- CTNNA3/CTNNA2/CTNNA1 -+- CTNNB1; ACTG1 group
- CTNNA3/CTNNA2/CTNNA1 --- TJP1; AFDN
- ACTG1 group --- AFDN
- CDH5 --- CDH5
- CDH5 --- CTNNB1
- CTNNB1 --- CCM2
- CCM2 --- PDCD10; SMURF2/SMURF1
- SMURF2/SMURF1 -| RHOA/102933456 [RHOA] (ubiquitination)
- RHOA/102933456 [RHOA] -> ROCK1/ROCK2
- ROCK1/ROCK2 -> MYL2 group (MYL2, MYL5, MYL7, MYL9, MYL10, MYL12B, MYL11, 102937279 [MYL12]) (phosphorylation)
- MET -| CTNND1; CTNNB1 (phosphorylation)
- EGFR/ERBB2 -| CTNND1; CTNNB1 (phosphorylation)
- EGFR/ERBB2 ..> MAPK3/MAPK1
- MAPK3/MAPK1 ..> SNAI2
- FGFR1 ..> SNAI1
- TGFBR2/TGFBR1/102946534 [TGFBR2] ..> SNAI1; the complex of SMAD4/114021305 [SMAD4] + SMAD3
- HEG1 --- KRIT1
- KRIT1 --- CCM2; RAP1A/RAP1B
- RAP1A/RAP1B --- RADIL
- ARHGAP29 -| RHOA/102933456 [RHOA]
- MAP3K7 -> NLK/119566508 [NLK] (phosphorylation)

Genes:
- CTNNB1 (102945656): catenin beta 1 [K02105]
- TCF7 (102943166): transcription factor 7 [K02620]
- CSNK2A2 (102930432): casein kinase II subunit alpha' isoform X1 [K03097; EC 2.7.11.1]
- 102931790: casein kinase II subunit alpha isoform X1 [K03097; EC 2.7.11.1]
- CSNK2A1 (102944082): casein kinase II subunit alpha isoform X1 [K03097; EC 2.7.11.1]
- CSNK2B (102931510): casein kinase II subunit beta isoform X2 [K03115]
- PARD3 (102936016): partitioning defective 3 homolog isoform X2 [K04237]
- RAP1A (102948045): ras-related protein Rap-1A [K04353]
- EGFR (102933326): epidermal growth factor receptor isoform X2 [K04361; EC 2.7.10.1]
- FGFR1 (102942878): fibroblast growth factor receptor 1 isoform X3 [K04362; EC 2.7.10.1]
- MAPK3 (102932555): mitogen-activated protein kinase 3 isoform X1 [K04371; EC 2.7.11.24]
- MAPK1 (102942218): mitogen-activated protein kinase 1 isoform X1 [K04371; EC 2.7.11.24]
- 102946534: LOW QUALITY PROTEIN: TGF-beta receptor type-2 [K04388; EC 2.7.11.30]
- TGFBR2 (102947040): TGF-beta receptor type-2 isoform X1 [K04388; EC 2.7.11.30]
- RAC1 (102945867): ras-related C3 botulinum toxin substrate 1 isoform X2 [K04392]
- CDC42 (102931327): cell division control protein 42 homolog isoform X1 [K04393]
- MAP3K7 (102936052): mitogen-activated protein kinase kinase kinase 7 isoform X1 [K04427; EC 2.7.11.25]
- NLK (102946225): serine/threonine-protein kinase NLK isoform X1 [K04468; EC 2.7.11.24]
- 119566508: LOW QUALITY PROTEIN: serine\/threonine-protein kinase NLK2-like [K04468; EC 2.7.11.24]
- TCF7L1 (102947844): transcription factor 7-like 1 [K04490]
- TCF7L2 (102935138): transcription factor 7-like 2 [K04491]
- LEF1 (102930185): lymphoid enhancer-binding factor 1 [K04492]
- CREBBP (102941740): CREB-binding protein isoform X1 [K04498; EC 2.3.1.48]
- EP300 (102943973): histone acetyltransferase p300 isoform X6 [K04498; EC 2.3.1.48]
- SMAD4 (102945563): mothers against decapentaplegic homolog 4 [K04501]
- 114021305: mothers against decapentaplegic homolog 4 [K04501]
- 102933456: transforming protein RhoA isoform X2 [K04513]
- RHOA (102939658): transforming protein RhoA [K04513]
- ROCK1 (102937514): rho-associated protein kinase 1 isoform X1 [K04514; EC 2.7.11.39]
- INSR (102935205): insulin receptor isoform X1 [K04527; EC 2.7.10.1]
- TGFBR1 (102942001): TGF-beta receptor type-1 isoform X1 [K04674; EC 2.7.11.30]
- SMURF2 (102932568): E3 ubiquitin-protein ligase SMURF2 isoform X1 [K04678; EC 2.3.2.26]
- SMURF1 (102944839): E3 ubiquitin-protein ligase SMURF1 isoform X1 [K04678; EC 2.3.2.26]
- ERBB2 (102946701): receptor tyrosine-protein kinase erbB-2 [K05083; EC 2.7.10.1]
- IGF1R (102941686): insulin-like growth factor 1 receptor isoform X1 [K05087; EC 2.7.10.1]
- MET (102936928): hepatocyte growth factor receptor isoform X1 [K05099; EC 2.7.10.1]
- BAIAP2 (102940730): BAI1-associated protein 2 [K05627]
- 102946897: BAI1-associated protein 2 [K05627]
- CDH1 (102948095): cadherin-1 isoform X2 [K05689]
- CDH3 (102948317): cadherin-3 isoform X2 [K05689]
- CTNND1 (102933826): catenin (cadherin-associated protein), delta 1 [K05690]
- CTNNA3 (102930101): catenin alpha-3 isoform X2 [K05691]
- CTNNA2 (102942612): catenin alpha-2 isoform X1 [K05691]
- CTNNA1 (102948266): catenin alpha-1 isoform X1 [K05691]
- ACTG1 (102930389): actin, cytoplasmic 2 [K05692]
- 102932311: actin, cytoplasmic type 5 [K05692]
- 102932532: actin, cytoplasmic type 5 [K05692]
- ACTBL2 (102934751): LOW QUALITY PROTEIN: beta-actin-like protein 2 [K05692]
- ACTB (102937126): actin, cytoplasmic 1 isoform X2 [K05692]
- ACTL8 (102941355): actin-like protein 8 isoform X2 [K05692]
- PTPRM (102941110): receptor-type tyrosine-protein phosphatase mu isoform X1 [K05693; EC 3.1.3.48]
- PTPRB (102931371): receptor-type tyrosine-protein phosphatase beta isoform X1 [K05694; EC 3.1.3.48]
- PTPRF (102937047): receptor-type tyrosine-protein phosphatase F isoform X13 [K05695; EC 3.1.3.48]
- PTPN1 (102946999): tyrosine-protein phosphatase non-receptor type 1 isoform X1 [K05696; EC 3.1.3.48]
- PTPN6 (102932473): tyrosine-protein phosphatase non-receptor type 6 isoform X1 [K05697; EC 3.1.3.48]
- PTPRJ (102937049): receptor-type tyrosine-protein phosphatase eta isoform X1 [K05698; EC 3.1.3.48]
- ACTN4 (102929632): alpha-actinin-4 isoform X1 [K05699]
- ACTN1 (102932714): alpha-actinin-1 isoform X3 [K05699]
- VCL (102933251): vinculin isoform X2 [K05700]
- TJP1 (102946392): tight junction protein ZO-1 isoform X4 [K05701]
- AFDN (102929950): afadin isoform X1 [K05702]
- FYN (102935370): tyrosine-protein kinase Fyn isoform X1 [K05703; EC 2.7.10.2]
- SRC (102939716): proto-oncogene tyrosine-protein kinase Src isoform X1 [K05704; EC 2.7.10.2]
- YES1 (102936829): tyrosine-protein kinase Yes [K05705; EC 2.7.10.2]
- SNAI2 (102932200): snail 2 [K05706]
- SNAI1 (102930122): snail 1 [K05707]
- WAS (102938058): wiskott-Aldrich syndrome protein [K05747]
- WASF2 (102945284): wiskott-Aldrich syndrome protein family member 2 [K05748]
- WASF1 (102933869): wiskott-Aldrich syndrome protein family member 1 isoform X1 [K05753]
- NECTIN1 (102938052): nectin-1 isoform X1 [K06081]
- FARP2 (102948290): FERM, RhoGEF and pleckstrin domain protein 2 [K06082]
- WASF3 (102931297): wiskott-Aldrich syndrome protein family member 3 isoform X1 [K06083]
- 102948125: wiskott-Aldrich syndrome protein family member 3 [K06083]
- LMO7 (102930661): F-box protein 20 [K06084]
- SSX2IP (102944408): afadin- and alpha-actinin-binding protein isoform X1 [K06085]
- 119564785: afadin- and alpha-actinin-binding protein isoform X2 [K06085]
- SORBS1 (102941012): sorbin and SH3 domain containing protein 1 [K06086]
- NECTIN2 (102934072): nectin-2 isoform X1 [K06531]
- CDH5 (102934107): cadherin-5 [K06533]
- NECTIN3 (102932578): nectin-3 isoform X1 [K06592]
- NECTIN4 (102942282): poliovirus receptor-related 4 [K06593]
- RAP1B (102947916): ras-related protein Rap-1b isoform X1 [K07836]
- RAC2 (102936049): ras-related C3 botulinum toxin substrate 2 [K07860]
- RAC3 (102938636): ras-related C3 botulinum toxin substrate 3 isoform X1 [K07861]
- 102935469: tyrosine-protein kinase Fer-like [K08889; EC 2.7.10.2]
- FER (102944808): tyrosine-protein kinase Fer isoform X1 [K08889; EC 2.7.10.2]
- MYL2 (102937866): myosin regulatory light chain 2, ventricular/cardiac muscle isoform isoform X1 [K10351]
- MYL5 (102943468): myosin light chain 5 [K12753]
- MYL7 (102932535): myosin regulatory light chain 2, atrial isoform [K12754]
- MYL9 (102934098): myosin regulatory light polypeptide 9 [K12755]
- MYL10 (102944581): myosin regulatory light chain 10 isoform X2 [K12756]
- 102937279: myosin regulatory light chain 12B isoform X1 [K12757]
- MYL12B (102938771): myosin regulatory light chain 12B [K12757]
- MYL11 (102946735): myosin regulatory light chain 2, skeletal muscle isoform [K12758]
- ACP1 (102941087): low molecular weight phosphotyrosine protein phosphatase isoform X1 [K14394; EC 3.1.3.2, 3.1.3.48]
- IQGAP1 (102935527): ras GTPase-activating-like protein IQGAP1 isoform X1 [K16848]
- ROCK2 (102934710): rho-associated protein kinase 2 isoform X2 [K17388; EC 2.7.11.39]
- KRIT1 (102945104): Krev interaction trapped protein 1 [K17705]
- PDCD10 (102945163): programmed cell death protein 10 [K18269]
- ARHGAP29 (102930586): Rho GTPase-activating protein 29 [K20644]
- SMAD3 (102946629): mothers against decapentaplegic homolog 3 [K23605]
- WASL (102933050): neural Wiskott-Aldrich syndrome protein isoform X1 [K23612]
- HEG1 (102932124): protein HEG [K24472]
- CCM2 (102936977): cerebral cavernous malformations 2 [K26416]
- RADIL (102944164): Ras-associating and dilute domain-containing protein [K26418]
